Organism: Candidatus Heimdallarchaeum endolithica, genome GCA_021513715.1 (Asgardarchaeota); 1 of 18 orthologous groups of one pathway present.

- VirB11, Type IV secretion system ATPase VirB11/Archaellum biosynthesis ATPase ArlI/FlaI (COG0630): K9W46_10190 (UJG42744.1, 455 aa), K9W46_13345 (UJG43345.1, 509 aa)
Not found in this genome: VirB1 (COG6031), VirB2 (COG3838), VirB3 (COG3702), VirB4 (COG3451), VirB5 (COG6032), VirB6 (COG3704), VirB7 (COG6033), VirB8 (COG3736), VirB9 (COG3504), VirB10 (COG2948), VirD2 (COG3843), VirD4 (COG3505), VirJ (COG3946), TraF (COG4959), TrbD (COG5268), TrbF (COG3701), TrbL (COG3846)

Pathway or system: Type IV secretion system.
